Pathway: Cationic antimicrobial peptide (CAMP) resistance - Dyadobacter pollutisoli
KEGG pathway dpf01503
Organism: Dyadobacter pollutisoli (Prokaryotes > Bacteria > Bacteroidota > Dyadobacter)
The steps and any description are KEGG's general ones. This genome's genes are matched to them by orthology.
Class: Human Diseases > Drug resistance: antimicrobial

Cationic antimicrobial peptides (CAMPs) play an important role in host defense against microbial infection and are key components of the innate immune response. These are found among all classes of life ranging from prokaryotes to humans. In addition to the natural peptides, thousands of synthetic variants have been produced. CAMPs weaken the integrity of the bacterial inner and outer membranes and subsequently kill bacterial cells. On the other hand, bacteria have developed a number of mechanisms against CAMPs. These resistance mechanisms include decreased affinity to CAMPs by substitution of anionic cell surface constituents with cationic molecules; biosynthesis and crosslinking of cell envelope components; external trapping mechanisms that bind or neutralize the CAMPs by direct secretion of proteins, or the release of CAMPs binding molecules from the host cell surface; membrane efflux pumps; and production of peptidases.

[Interactions and regulation (reference wiring, genes placed by orthology)]
ON006_00545 [acrA] group (ON006_00545 [acrA], ON006_04015 [acrA], ON006_04365 [acrA], ON006_05625 [acrA], ON006_09565 [acrA], ON006_10495 [acrA], ON006_12045 [acrA], ON006_13540 [acrA], ON006_15740 [acrA], ON006_17030 [acrA], ON006_21670 [acrA], ON006_27070 [acrA], ON006_29180 [acrA], ON006_30075 [acrA], ON006_31970 [acrA]) binds ON006_00550 [acrB] group (ON006_00550 [acrB], ON006_04020 [acrB], ON006_04360 [acrB], ON006_05620 [acrB], ON006_09570 [acrB], ON006_10490 [acrB], ON006_12050 [acrB], ON006_13545 [acrB], ON006_15745 [acrB], ON006_17025 [acrB], ON006_21665 [acrB], ON006_27075 [acrB], ON006_29185 [acrB], ON006_30070 [acrB], ON006_31965 [acrB]).
The complex of ON006_00545 [acrA] group + ON006_00550 [acrB] group binds ON006_00690 [tolC] group (ON006_00690 [tolC], ON006_01820 [tolC], ON006_04010 [tolC], ON006_04370 [tolC], ON006_05615 [tolC], ON006_05875 [tolC], ON006_09560 [tolC], ON006_10485 [tolC], ON006_14340 [tolC], ON006_17035 [tolC], ON006_19090 [tolC], ON006_22920 [tolC], ON006_27065 [tolC], ON006_29190 [tolC], ON006_31095 [tolC], ON006_31960 [tolC]).
lpxA activates KDO2-lipid A.

[Genes]
ON006_23520: N-acetylmuramoyl-L-alanine amidase [K01448; EC 3.5.1.28]
ON006_24210: N-acetylmuramoyl-L-alanine amidase [K01448; EC 3.5.1.28]
ON006_00545: efflux RND transporter periplasmic adaptor subunit [K03585]
ON006_04015: efflux RND transporter periplasmic adaptor subunit [K03585]
ON006_04365: efflux RND transporter periplasmic adaptor subunit [K03585]
ON006_05625: efflux RND transporter periplasmic adaptor subunit [K03585]
ON006_09565: efflux RND transporter periplasmic adaptor subunit [K03585]
ON006_10495: efflux RND transporter periplasmic adaptor subunit [K03585]
ON006_12045: efflux RND transporter periplasmic adaptor subunit [K03585]
ON006_13540: efflux RND transporter periplasmic adaptor subunit [K03585]
ON006_15740: efflux RND transporter periplasmic adaptor subunit [K03585]
ON006_17030: efflux RND transporter periplasmic adaptor subunit [K03585]
ON006_21670: efflux RND transporter periplasmic adaptor subunit [K03585]
ON006_27070: efflux RND transporter periplasmic adaptor subunit [K03585]
ON006_29180: efflux RND transporter periplasmic adaptor subunit [K03585]
ON006_30075: efflux RND transporter periplasmic adaptor subunit [K03585]
ON006_31970: efflux RND transporter periplasmic adaptor subunit [K03585]
ON006_00550: efflux RND transporter permease subunit [K18138]
ON006_04020: efflux RND transporter permease subunit [K18138]
ON006_04360: multidrug efflux RND transporter permease subunit [K18138]
ON006_05620: efflux RND transporter permease subunit [K18138]
ON006_09570: efflux RND transporter permease subunit [K18138]
ON006_10490: efflux RND transporter permease subunit [K18138]
ON006_12050: efflux RND transporter permease subunit [K18138]
ON006_13545: efflux RND transporter permease subunit [K18138]
ON006_15745: efflux RND transporter permease subunit [K18138]
ON006_17025: efflux RND transporter permease subunit [K18138]
ON006_21665: efflux RND transporter permease subunit [K18138]
ON006_27075: efflux RND transporter permease subunit [K18138]
ON006_29185: efflux RND transporter permease subunit [K18138]
ON006_30070: efflux RND transporter permease subunit [K18138]
ON006_31965: efflux RND transporter permease subunit [K18138]
ON006_00690: TolC family protein [K12340]
ON006_01820: TolC family protein [K12340]
ON006_04010: TolC family protein [K12340]
ON006_04370: TolC family protein [K12340]
ON006_05615: TolC family protein [K12340]
ON006_05875: TolC family protein [K12340]
ON006_09560: TolC family protein [K12340]
ON006_10485: TolC family protein [K12340]
ON006_14340: TolC family protein [K12340]
ON006_17035: TolC family protein [K12340]
ON006_19090: TolC family protein [K12340]
ON006_22920: TolC family protein [K12340]
ON006_27065: TolC family protein [K12340]
ON006_29190: TolC family protein [K12340]
ON006_31095: TolC family protein [K12340]
ON006_31960: TolC family protein [K12340]
lpxA (ON006_20200): acyl-ACP--UDP-N-acetylglucosamine O-acyltransferase [K00677; EC 2.3.1.129]
